CMP-3-deoxy-D-manno-octulosonate biosynthesis in Marinobacter vinifirmus

Class: Nucleotide-sugar biosynthesis. Proteins placed by automatic annotation (unreviewed entries).

Sub-pathway: CMP-3-deoxy-D-manno-octulosonate from 3-deoxy-D-manno-octulosonate and CTP
Step 1 of 1: 3-deoxy-manno-octulosonate cytidylyltransferase (EC 2.7.7.38). Genes: kdsB (B9Q17_04250, A0A7Z1DWM7)
  3-deoxy-alpha-D-manno-oct-2-ulosonate + CTP = CMP-3-deoxy-beta-D-manno-octulosonate + diphosphate [RHEA:23448]
